S-adenosyl-L-methionine biosynthesis in Aromatoleum tolulyticum

Class: Amino-acid biosynthesis. Proteins placed by automatic annotation (unreviewed entries).

Sub-pathway: S-adenosyl-L-methionine from L-methionine
Step 1 of 1: methionine adenosyltransferase (EC 2.5.1.6). Genes: metK (SAMN05421829_11355, A0A1N7A2K4)
  L-methionine + ATP + H2O = S-adenosyl-L-methionine + phosphate + diphosphate [RHEA:21080]
